Motor proteins - Aricia agestis (brown argus)
KEGG pathway aage04814
Organism: Aricia agestis (brown argus) (Eukaryotes > Animals > Insects > Lepidoptera)
Genes are placed on KEGG's reference pathway by orthology. The organism may not use every step.
Class: Cellular Processes > Cell motility

Genes
Dhc64C (121734140): dynein heavy chain, cytoplasmic isoform X1 [K10413]
btv (121729029): cytoplasmic dynein 2 heavy chain 1 isoform X1 [K10414]
sw (121726817): cytoplasmic dynein 1 intermediate chain isoform X1 [K10415]
Dlic (121733784): cytoplasmic dynein 1 light intermediate chain 2 [K10416]
121739140: cytoplasmic dynein 2 light intermediate chain 1-like [K10417]
121727542: dynein light chain 2, cytoplasmic isoform X1 [K10418]
121726308: uncharacterized protein LOC121726308 isoform X1 [K10419]
121726387: dynein light chain roadblock-type 2-like isoform X1 [K10419]
robl (121737850): dynein light chain roadblock-type 2 [K10419]
Dlc90F (121735790): dynein light chain Tctex-type 1 [K10420]
121736027: dynein light chain Tctex-type 1-like [K10420]
121725964: dynein beta chain, ciliary-like [K10408]
Dhc16F (121739480): dynein axonemal heavy chain 6 [K10408]
121726493: dynein axonemal heavy chain 1-like [K10408]
kl-2 (121740042): dynein axonemal heavy chain 2 isoform X1 [K10408]
Dhc36C (121728066): dynein axonemal heavy chain 7 isoform X1 [K10408]
kl-3 (121730366): dynein axonemal heavy chain 8 [K10408]
Dhc93AB (121730729): dynein beta chain, ciliary [K10408]
Dhc62B (121737149): dynein axonemal heavy chain 12 [K10408]
Dhc98D (121737428): dynein axonemal heavy chain 10 [K10408]
Dnah3 (121732501): dynein axonemal heavy chain 3 [K10408]
Dhc1 (121738690): dynein axonemal heavy chain 5 [K10408]
121737130: dynein intermediate chain 2, ciliary [K10409]
121732487: dynein intermediate chain 3, ciliary-like [K11143]
121732493: dynein intermediate chain 3, ciliary-like [K11143]
Dnai2 (121738313): dynein axonemal intermediate chain 2 [K11143]
121731495: dynein axonemal intermediate chain 4 [K24723]
Dnali1 (121725327): putative inner dynein arm light chain, axonemal [K10410]
121729547: dynein axonemal light chain 1-like [K10411]
ODA-Dnal1 (121736578): dynein axonemal light chain 1 isoform X1 [K10411]
121731724: dynein axonemal light chain 4 [K10412]
DCTN1-p150 (121740496): dynactin subunit 1 isoform X1 [K04648]
DCTN2-p50 (121733411): dynactin subunit 2 [K10424]
DCTN4-p62 (121727225): dynactin subunit 4 [K10426]
DCTN5-p25 (121733018): dynactin subunit 5 [K10427]
DCTN6-p27 (121726905): dynactin subunit 6 [K10428]
Arp1 (121725746): alpha-centractin [K16575]
Arp10 (121735733): actin-related protein 10 [K16576]
cpa (121737278): F-actin-capping protein subunit alpha [K10364]
cpb (121735324): F-actin-capping protein subunit beta [K10365]
121727642: bicaudal D-related protein homolog [K16756]
hook (121730193): protein hook [K16536]
Tua2 (121727215): tubulin alpha-1A chain [K07374]
Tua3 (121730930): tubulin alpha chain-like [K07374]
Tua1 (121736425): tubulin alpha chain [K07374]
121738450: tubulin alpha-1 chain-like [K07374]
121733753: tubulin beta chain-like isoform X1 [K07375]
121729120: tubulin beta-1 chain [K07375]
121729128: tubulin beta-1 chain-like [K07375]
121729424: tubulin beta chain-like [K07375]
121729443: tubulin beta chain-like [K07375]
121729689: tubulin beta-4B chain-like [K07375]
121736333: tubulin beta chain [K07375]
121736560: tubulin beta chain-like isoform X1 [K07375]
gammaTub37C (121730345): tubulin gamma-1 chain-like [K10389]
Khc (121732143): kinesin heavy chain isoform X1 [K10396; EC 5.6.1.3]
Klc (121734765): kinesin light chain isoform X1 [K10407]
Klp64D (121725706): kinesin-like protein KIF3A [K10394]
121725823: kinesin-like protein Klp68D isoform X1 [K20196]
Kap3 (121728030): kinesin-associated protein 3 [K25388]
121735619: kinesin-like protein unc-104 isoform X1 [K10392]
Khc-73 (121730772): kinesin-like protein KIF13B isoform X1 [K17914]
121737364: histone-lysine N-methyltransferase 2D [K17914]
Klp98A (121726636): kinesin-like protein Klp98A isoform X1 [K17916]
Klp3A (121725841): chromosome-associated kinesin KIF4 isoform X1 [K10395]
Klp31E (121730255): kinesin-like protein KIF21B isoform X1 [K24185]
Klp61F (121737547): kinesin-like protein Klp61F [K10398]
121733575: kinesin heavy chain-like [K10402]
pav (121727381): kinesin-like protein KIF23 [K17387]
121728563: kinesin-related protein 4-like [K11498]
121731090: kinesin-like protein KIF18B isoform X1 [K10401]
Kif19A (121732605): kinesin-like protein KIF19 isoform X1 [K26157]
121739968: kinesin-like protein CG14535 isoform X1 [K10404]
121732878: kinesin-like protein KIF12 [K10399]
Klp10A (121730179): kinesin-like protein Klp10A isoform X1 [K10393]
Ncd (121731641): protein claret segregational [K10405; EC 5.6.1.4]
121725783: unconventional myosin-Ia-like [K10356]
121730657: unconventional myosin ID-like [K10356]
Myo61F (121732869): unconventional myosin IC isoform X1 [K10356]
Myo31DF (121732906): unconventional myosin ID-like [K10356]
ninaC (121733568): neither inactivation nor afterpotential protein C isoform X1 [K08834; EC 2.7.11.1]
121730257: myosin-IIIb-like isoform X1 [K08834; EC 2.7.11.1]
didum (121737275): unconventional myosin-Va isoform X1 [K10357]
jar (121726765): myosin heavy chain 95F isoform X1 [K10358]
ck (121733500): myosin-VIIa [K10359]
121728785: myosin-VIIa-like [K10359]
121734369: unconventional myosin-IXAa-like isoform X1 [K10360]
Myo10A (121732772): unconventional myosin-XV [K10361]
Mhcl (121728173): unconventional myosin-XVIIIa isoform X1 [K10362]
Mhc (121733088): myosin heavy chain, muscle isoform X1 [K17751]
zip (121732312): myosin heavy chain, non-muscle isoform X1 [K10352]
Mlc-c (121739892): myosin-2 essential light chain isoform X1 [K12751]
sqh (121727751): myosin regulatory light chain sqh [K12757]
121732823: actin-5C [K05692]
121732832: actin, cytoplasmic A3a [K05692]
TpnT (121728986): troponin T, skeletal muscle isoform X1 [K12046]
wupA (121728858): troponin I isoform X1 [K12044]
Tm1 (121734175): tropomyosin-2 isoform X1 [K10373]
Tm2 (121734178): tropomyosin-1 isoform X1 [K10373]
